3-deoxy-D-manno-octulosonate biosynthesis in Oceanibaculum indicum P24

Class: Carbohydrate biosynthesis. Proteins placed by automatic annotation (unreviewed entries).

Sub-pathway: 3-deoxy-D-manno-octulosonate from D-ribulose 5-phosphate
Step 2 of 3: 3-deoxy-8-phosphooctulonate synthase (EC 2.5.1.55). Genes: kdsA (P24_04889, K2J3Y0)
  D-arabinose 5-phosphate + phosphoenolpyruvate + H2O = 3-deoxy-alpha-D-manno-2-octulosonate-8-phosphate + phosphate [RHEA:14053]
